EMBL GEMs Atopobacter phocae ATCC BAA 285: Reactions with no subsystem
Organism: Atopobacter phocae ATCC BAA 285
10 reactions and 6 genes.

reaction | equation | compartment | EC | gene rule | PMID
LL-diaminopimelate aminotransferase | LL-2,6-Diaminoheptanedioate + 2-Oxoglutarate -> L-Glutamate + H+ + H2O + 2,3,4,5-Tetrahydrodipicolinate | cytosol | 2.6.1.83 | - | -
Biomass reaction | 0.000215957 10-Formyltetrahydrofolate + 0.497466 L-Alanine + 0.000215957 S-Adenosyl-L-methionine + 0.286451 L-Arginine + 0.233442 L-Asparagine + 0.233442 L-Aspartate + 52.4155 ATP + 0.00504062 Calcium + 0.00504062 Chloride + 0.000557809 CoA + 9.68419e-05 Co2+ + 0.129292 CTP + 0.000686609 Cu2+ + 0.0886878 L-Cysteine + 0.0253397 DATP + 0.0261638 DCTP + 0.0261638 DGTP + 0.0253397 DTTP + 0.000215957 FAD + 0.00650293 Fe2+ + 0.00756142 Fe3+ + 0.254849 L-Glutamine + 0.254849 L-Glutamate + 0.59329 Glycine + 0.208303 GTP + 47.0666 H2O + 0.0917461 L-Histidine + 0.281354 L-Isoleucine + 0.189029 Potassium + 0.436303 L-Leucine + 0.332324 L-Lysine + 0.148832 L-Methionine + 0.00840103 Magnesium + 0.000215957 5,10-Methylenetetrahydrofolate + 0.000669178 Mn2+ + 9.68419e-05 Menaquinol 8 + 0.00177318 NAD+ + 0.000432883 NADP+ + 0.179414 L-Phenylalanine + 0.214074 L-Proline + 0.000215957 Pyridoxal 5'-phosphate + 0.000215957 Riboflavin + 0.208977 L-Serine + 0.004201 Sulfate + 0.000215957 5,6,7,8-Tetrahydrofolate + 0.000215957 Thiamine diphosphate + 0.245675 L-Threonine + 0.0550478 L-Tryptophan + 0.133541 L-Tyrosine + 0.0968419 Undecaprenyl-diphospho-N-acetylmuramoyl-(N-acetylglucosamine)-L-ala-D-glu-meso-2,6-diaminopimeloyl-D-ala-D-ala + 0.139553 UTP + 0.409798 L-Valine + 0.000330231 Zinc -> 52.2462 ADP + 52.2462 H+ + 52.242 Phosphate + 0.749462 Diphosphate | cytosol | - | - | -
Glutathione peroxidase | Oxidized glutathione + 2 H2O <-> 2 Reduced glutathione + Hydrogen peroxide | extracellular space | - | WP_025729458.1 | -
3-ketoacyl-CoA thiolase | 3-Oxohexanoyl-CoA + CoA -> Acetyl-CoA + Butanoyl-CoA | cytosol | 2.3.1.9 | - | -
Hydroxymethylglutaryl CoA synthase (ir) | Acetoacetyl-CoA + Acetyl-CoA + H2O -> CoA + H+ + Hydroxymethylglutaryl CoA | cytosol | 2.3.3.10 | WP_025729350.1 | -
Hydroxymethylglutaryl CoA reductase (ir) | 2 H+ + 2 NADPH + Hydroxymethylglutaryl CoA -> CoA + 2 NADP+ + R Mevalonate | cytosol | 1.1.1.34 | WP_025729882.1 | -
KDOCT | CTP + 3-Deoxy-D-manno-2-octulosonate -> CMP-3-deoxy-D-manno-octulosonate + Diphosphate | cytosol | 2.7.7.38 | - | -
Nicotinate phosphoribosyltransferase | Nicotinate D-ribonucleotide + Diphosphate <-> H+ + Nicotinate + 5-Phospho-alpha-D-ribose 1-diphosphate | cytosol | - | WP_025729016.1 | -
Phosphoglycerate mutase | 3-Phospho-D-glycerate <-> D-Glycerate 2-phosphate | cytosol | 5.4.2.12 | WP_025728335.1 or WP_025729539.1 | -
SCYSSL | 2 Reduced glutathione + S-Sulfo-L-cysteine <-> L-Cysteine + Oxidized glutathione + H+ + Sulfite | cytosol | - | - | -

Genes: WP_025729458.1, WP_025729882.1, WP_025729350.1, WP_025729016.1, WP_025728335.1, WP_025729539.1